Path2Models BMID000000142733: Phenylalanine, tyrosine and tryptophan biosynthesis
Organism: Thielavia heterothallica (strain ATCC 42464 / BCRC 31852 / DSM 1799)
26 reactions and 18 genes.
The model assigns no subsystems; reactions are grouped by the KEGG pathway of their KEGG reaction, so a group may be only a fragment of its pathway. Arrows are two-way because the pipeline did not curate directions.

1. L-tyrosine:2-oxoglutarate aminotransferase, EC 2.6.1.1, 2.6.1.5, 2.6.1.57, 2.6.1.9
   2-oxoglutarate + L-tyrosine zwitterion ⇌ 3-(4-hydroxyphenyl)pyruvate + L-glutamate  (intracellular)
   Genes: MYCTH_2294749 or MYCTH_2313219 or MYCTH_2314321 or MYCTH_2310121

2. Prephenate:NADP+ oxidoreductase(decarboxylating), EC 1.3.1.13, 1.3.1.43
   CO(2) + 3-(4-hydroxyphenyl)pyruvate + NADPH ⇌ NADP(+) + prephenate  (intracellular)
   Genes: MYCTH_2304552 or MYCTH_2300699

3. Shikimate:NADP+ 3-oxidoreductase, EC 1.1.1.25, 1.1.1.282
   H(+) + NADPH + 3-Dehydroshikimate ⇌ NADP(+) + shikimate  (intracellular)
   Genes: MYCTH_2312474

4. ATP:shikimate 3-phosphotransferase, EC 2.7.1.71
   H(+) + 3-phosphoshikimate + ADP ⇌ ATP + shikimate  (intracellular)
   Genes: MYCTH_2312474

5. Shikimate:pyrroloquinoline-quinone 3-oxidoreductase, EC 1.1.5.8, 1.1.99.25
   3-Dehydroshikimate + pyrroloquinoline quinol(3-) ⇌ pyrroloquinoline quinone + shikimate  (intracellular)
   Genes: MYCTH_2312474

6. shikimate:NAD+ 3-oxidoreductase, EC 1.1.1.-, 1.1.1.25, 1.1.1.282
   H(+) + NADH(2-) + 3-Dehydroshikimate ⇌ shikimate + NAD(+)  (intracellular)
   Genes: MYCTH_2312474

7. L-phenylalanine:NAD+ oxidoreductase (deaminating), EC 1.4.1.20, 1.4.1.9
   H2O + NAD(+) + L-phenylalanine ⇌ H(+) + NADH(2-) + NH4(+) + keto-phenylpyruvate  (intracellular)
   Genes: MYCTH_2294749 or MYCTH_2310121 or MYCTH_2313219 or MYCTH_2314321

8. Prephenate:NAD+ oxidoreductase(decarboxylating), EC 1.3.1.12, 1.3.1.43, 1.3.1.52
   prephenate + NAD(+) ⇌ NADH(2-) + CO(2) + 3-(4-hydroxyphenyl)pyruvate  (intracellular)
   Genes: MYCTH_2304552 or MYCTH_2300699

9. L-Tyrosine:oxygen oxidoreductase (deaminating), EC 1.4.3.2
   H(+) + H2O + dioxygen + L-tyrosine zwitterion ⇌ H(+) + NH4(+) + 3-(4-hydroxyphenyl)pyruvate + hydrogen peroxide  (intracellular)
   Genes: MYCTH_2294749 or MYCTH_2310121 or MYCTH_2313219 or MYCTH_2314321

10. L-tyrosine:pyruvate aminotransferase, EC 2.6.1.58
   pyruvate + L-tyrosine zwitterion ⇌ 3-(4-hydroxyphenyl)pyruvate + L-alanine zwitterion  (intracellular)
   Genes: MYCTH_2294749 or MYCTH_2310121 or MYCTH_2313219 or MYCTH_2314321

11. L-phenylalanine:pyruvate aminotransferase, EC 2.6.1.58
   pyruvate + L-phenylalanine ⇌ keto-phenylpyruvate + L-alanine zwitterion  (intracellular)
   Genes: MYCTH_2294749 or MYCTH_2310121 or MYCTH_2313219 or MYCTH_2314321

12. L-Phenylalanine:2-oxoglutarate aminotransferase, EC 2.6.1.1, 2.6.1.24, 2.6.1.42, 2.6.1.5, 2.6.1.57, 2.6.1.58, 2.6.1.60, 2.6.1.7, 2.6.1.9
   2-oxoglutarate + L-phenylalanine ⇌ keto-phenylpyruvate + L-glutamate  (intracellular)
   Genes: MYCTH_2294749 or MYCTH_2310121 or MYCTH_2313219 or MYCTH_2314321

13. Chorismate pyruvate-lyase (amino-accepting), EC 4.1.3.27
   H(+) + anthranilate + pyruvate + L-glutamate ⇌ chorismate(2-) + L-glutamine zwitterion  (intracellular)
   Genes: MYCTH_2303583 or MYCTH_2307549

14. 5-O-(1-Carboxyvinyl)-3-phosphoshikimate phosphate-lyase (chorismate-forming), EC 4.2.3.5
   chorismate(2-) + phosphate ⇌ 5-O-(1-carboxylatovinyl)-3-phosphonatoshikimate  (intracellular)
   Genes: MYCTH_2312913

15. Phosphoenolpyruvate:3-phosphoshikimate 5-O-(1-carboxyvinyl)-transferase, EC 2.5.1.19
   3-phosphoshikimate + phosphoenolpyruvate ⇌ 5-O-(1-carboxylatovinyl)-3-phosphonatoshikimate + phosphate  (intracellular)
   Genes: MYCTH_2312474

16. chorismate pyruvate-lyase (amino-accepting; anthranilate-forming), EC 4.1.3.27
   H(+) + anthranilate + H2O + pyruvate ⇌ NH4(+) + chorismate(2-)  (intracellular)
   Genes: MYCTH_2303583 or MYCTH_2307549

17. L-Phenylalanine:oxygen oxidoreductase (deaminating), EC 1.4.3.2
   H2O + dioxygen + L-phenylalanine ⇌ NH4(+) + keto-phenylpyruvate + hydrogen peroxide  (intracellular)
   Genes: MYCTH_2294749 or MYCTH_2310121 or MYCTH_2313219 or MYCTH_2314321

18. prephenate hydro-lyase (decarboxylating; phenylpyruvate-forming), EC 1.3.1.12, 4.2.1.51, 4.2.1.91
   H(+) + prephenate ⇌ CO(2) + H2O + keto-phenylpyruvate  (intracellular)
   Genes: MYCTH_2305104

19. 1-(2-Carboxyphenylamino)-1-deoxy-D-ribulose-5-phosphate carboxy-lyase(cyclizing), EC 4.1.1.48
   H(+) + 1-(2-carboxylatophenylamino)-1-deoxy-D-ribulose 5-phosphate(3-) ⇌ CO(2) + H2O + (1S,2R)-1-C-(indol-3-yl)glycerol 3-phosphate(2-)  (intracellular)
   Genes: MYCTH_2303583

20. L-serine hydro-lyase [adding 1-C-(indol-3-yl)glycerol 3-phosphate; L-tryptophan and glyceraldehyde-3-phosphate-forming], EC 4.2.1.20
   H2O + D-glyceraldehyde 3-phosphate + L-tryptophan zwitterion ⇌ L-serine + (1S,2R)-1-C-(indol-3-yl)glycerol 3-phosphate(2-)  (intracellular)
   Genes: MYCTH_2313212

21. L-arogenate hydro-lyase (decarboxylating; L-phenylalanine-forming), EC 4.2.1.51, 4.2.1.91
   H(+) + L-arogenate(1-) ⇌ CO(2) + H2O + L-phenylalanine  (intracellular)
   Genes: MYCTH_2305104

22. Phosphoenolpyruvate:D-erythrose-4-phosphate C-(1-carboxyvinyl)transferase (phosphate hydrolysing, 2-carboxy-2-oxoethyl-forming), EC 2.5.1.54, 4.1.2.15
   H2O + D-erythrose 4-phosphate(2-) + phosphoenolpyruvate ⇌ 7-phospho-2-dehydro-3-deoxy-D-arabino-heptonate + phosphate  (intracellular)
   Genes: MYCTH_2075999 or MYCTH_2294429 or MYCTH_2307175

23. 2-Dehydro-3-deoxy-D-arabino-heptonate 7-phosphate phosphate-lyase (cyclyzing), EC 4.2.3.4, 4.6.1.3
   (-)-3-dehydroquinate + phosphate ⇌ 7-phospho-2-dehydro-3-deoxy-D-arabino-heptonate  (intracellular)
   Genes: MYCTH_2312474

24. N-(5-Phospho-D-ribosyl)anthranilate:pyrophosphate phosphoribosyl-transferase, EC 2.4.2.18
   anthranilate + 5-phosphoribosyl diphosphate ⇌ diphosphate(3-) + N-(5-phosphonato-beta-D-ribosyl)anthranilate  (intracellular)
   Genes: MYCTH_105063

25. N-(5-Phospho-beta-D-ribosyl)anthranilate ketol-isomerase, EC 5.3.1.24
   N-(5-phosphonato-beta-D-ribosyl)anthranilate ⇌ 1-(2-carboxylatophenylamino)-1-deoxy-D-ribulose 5-phosphate(3-)  (intracellular)
   Genes: MYCTH_2303583

26. 3-Dehydroquinate hydro-lyase, EC 4.2.1.10
   H2O + 3-Dehydroshikimate ⇌ (-)-3-dehydroquinate  (intracellular)
   Genes: MYCTH_2309057 or MYCTH_2312474 or MYCTH_46981

Genes: MYCTH_2294749, MYCTH_2313219, MYCTH_2314321, MYCTH_2310121, MYCTH_2313212, MYCTH_2075999, MYCTH_2294429, MYCTH_2307175, MYCTH_2312913, MYCTH_2303583, MYCTH_105063, MYCTH_2307549, MYCTH_2305104, MYCTH_2304552, MYCTH_2300699, MYCTH_2312474, MYCTH_2309057, MYCTH_46981